6-hydroxymethyl-dihydropterin diphosphate biosynthesis I in Ectocarpus subulatus
Subsystem of phaeogem Ectocarpus subulatus, a genome-scale metabolic model of Ectocarpus subulatus. It holds 4 reactions and 7 genes.

1. GTP 7,8-8,9-dihydrolase
   GTP + H2O → H+ + formate + 7,8-dihydroneopterin 3'-triphosphate  (cytosol)
   Genes: EsuBft1520_2

2. dihydroneopterin triphosphate pyrophosphohydrolase
   7,8-dihydroneopterin 3'-triphosphate + H2O → diphosphate + H+ + 7,8-dihydroneopterin 3'-phosphate  (cytosol)
   Genes: (EsuBft2208_4) or (EsuBft2208_2) or (EsuBft2208_5) or (EsuBft2208_3)

3. 2-Amino-4-hydroxy-6-(D-erythro-1,2,3-trihydroxypropyl)-7,8-
   D-erythro-7,8-dihydroneopterin → glycolaldehyde + 6-(hydroxymethyl)-7,8-dihydropterin  (cytosol)
   Genes: (EsuBft1551_3) or (EsuBft1551_2)

4. 2-amino-4-hydroxy-6-hydroxymethyldihydropteridine diphosphokinase
   6-(hydroxymethyl)-7,8-dihydropterin + ATP → H+ + (7,8-dihydropterin-6-yl)methyl diphosphate + AMP  (cytosol)
   Genes: (EsuBft1551_3) or (EsuBft1551_2)